A KEGG organism pathway
Organism: Actinobacillus lignieresii (Prokaryotes > Bacteria > other Gammaproteobacteria > Actinobacillus)
Derived from the reference map by orthology, which does not show that the pathway is active here.

Genes
- NCTC10568_02024: amino acid ABC transporter substrate-binding protein [K02424]
- rpoD (NCTC10568_01747): RNA polymerase sigma factor RpoD [K03086]

Name of this pathway: Flagellar assembly - Actinobacillus lignieresii
KEGG pathway alig02040
Class: Cellular Processes > Cell motility
